LPS core biosynthesis in Photobacterium profundum SS9

Class: Bacterial outer membrane biogenesis. Proteins placed by automatic annotation (unreviewed entries).

Member: lipid IVA 3-deoxy-D-manno-octulosonic acid transferase (EC 2.4.99.12). Genes: PP4928 (PBPRA0211, Q6LVM5)
  lipid IVA (E. coli) + CMP-3-deoxy-beta-D-manno-octulosonate = alpha-Kdo-(2->6)-lipid IVA (E. coli) + CMP + H(+) [RHEA:28066]
